Organism: Catharus fuscescens. Proteins placed by automatic annotation (unreviewed entries).

Member: cholesterol monooxygenase (side-chain-cleaving) (EC 1.14.15.6). Genes: Cyp11a1_0 (CATFUS_R07007, A0A7L2DK29), Cyp11a1_1 (CATFUS_R15441, A0A7L2DKN3)
  6 reduced [adrenodoxin] + cholesterol + 3 O2 + 6 H(+) = 4-methylpentanal + pregnenolone + 6 oxidized [adrenodoxin] + 4 H2O [RHEA:35739]

Pathway: C21-steroid hormone metabolism (lipid metabolism) in Catharus fuscescens.
